# External stimuli response > toxic compounds > arsenic > vacuolar sequestration

Organism: Lactuca sativa
Source: MapMan bin assignment (PLAZA 5.0)

External stimuli response > toxic compounds > arsenic > vacuolar sequestration > glutathione S-conjugate transporter (2):
Lsat_1_v5_gn_1_110140, Lsat_1_v5_gn_7_31941

Identifier: 26.7.2.4
Parent bin: External stimuli response > toxic compounds > arsenic
Child terms with annotated genes: External stimuli response > toxic compounds > arsenic > vacuolar sequestration > glutathione S-conjugate transporter (2)
